Oxidative phosphorylation in Athelia psychrophila

Class: Energy metabolism. Proteins placed by automatic annotation (unreviewed entries).

Other members. Genes: FIBSPDRAFT_851705 (A0A166SD20), FIBSPDRAFT_1036490 (A0A166VLR0)
